UDP-alpha-D-xylose biosynthesis in Penelope pileata

Class: Nucleotide-sugar biosynthesis. Proteins placed by automatic annotation (unreviewed entries).

Sub-pathway: UDP-alpha-D-xylose from UDP-alpha-D-glucuronate
Step 1 of 1: UDP-glucuronate decarboxylase (EC 4.1.1.35). Genes: Uxs1 (PENPIL_R02477, A0A851NF98)
  UDP-alpha-D-glucuronate + H(+) = UDP-alpha-D-xylose + CO2 [RHEA:23916]
